A KEGG organism pathway
Organism: Fusarium pseudograminearum (Eukaryotes > Fungi > Ascomycetes > Sordariomycetes)
Derived from the reference map by orthology, which does not show that the pathway is active here.

[Reaction sequence 1 (genes listed for only part of it)]
1. L-Aspartate => 4-Phospho-L-aspartate. ATP + L-Aspartate <=> ADP + 4-Phospho-L-aspartate (R00480, EC 2.7.2.4). Catalysed by aspartate kinase: FPSE_09384.
2. 4-Phospho-L-aspartate => L-Aspartate 4-semialdehyde. L-Aspartate 4-semialdehyde + Orthophosphate + NADP+ <=> 4-Phospho-L-aspartate + NADPH + H+ (R02291, EC 1.2.1.11). Catalysed by aspartate-semialdehyde dehydrogenase: FPSE_05758.
3. L-Aspartate 4-semialdehyde <=> L-Homoserine. L-Homoserine + NAD+ <=> L-Aspartate 4-semialdehyde + NADH + H+ (R01773, EC 1.1.1.3). Catalysed by homoserine dehydrogenase: FPSE_09679. Alternatively: L-Homoserine + NADP+ <=> L-Aspartate 4-semialdehyde + NADPH + H+ (R01775, EC 1.1.1.3). Catalysed by homoserine dehydrogenase: FPSE_09679.
4. L-Homoserine <=> O-Succinyl-L-homoserine. Succinyl-CoA + L-Homoserine <=> CoA + O-Succinyl-L-homoserine (R01777, EC 2.3.1.46). Catalysed by homoserine O-acetyltransferase/O-succinyltransferase: FPSE_06253.
5. O-Succinyl-L-homoserine => L-Cystathionine. O-Succinyl-L-homoserine + L-Cysteine <=> L-Cystathionine + Succinate (R03260, EC 2.5.1.48). Catalysed by cystathionine gamma-synthase: FPSE_04408, FPSE_07639, FPSE_08203.
6. From the product of step 3: L-Homoserine => O-Phospho-L-homoserine. ATP + L-Homoserine <=> ADP + O-Phospho-L-homoserine (R01771, EC 2.7.1.39). Catalysed by homoserine kinase: FPSE_03662.
7. O-Phospho-L-homoserine => L-Cystathionine. Reaction R13363. No gene is listed for this step.
8. L-Cystathionine => L-Homocysteine. L-Cystathionine + H2O <=> L-Homocysteine + Ammonia + Pyruvate (R01286, EC 4.4.1.13). Catalysed by cysteine-S-conjugate beta-lyase: CBL1 (FPSE_09151).
9. L-Homocysteine => L-Methionine. 5-Methyltetrahydropteroyltri-L-glutamate + L-Homocysteine <=> Tetrahydropteroyltri-L-glutamate + L-Methionine (R04405, EC 2.1.1.14). Catalysed by 5-methyltetrahydropteroyltriglutamate--homocysteine methyltransferase: MSY1 (FPSE_10153).

[Reaction sequence 2 (genes listed for only part of it)]
1. L-Methionine => S-Adenosyl-L-methionine. Orthophosphate + Diphosphate + S-Adenosyl-L-methionine <=> ATP + L-Methionine + H2O (R00177, EC 2.5.1.6). Catalysed by S-adenosylmethionine synthetase: FPSE_00084.
2. S-Adenosyl-L-methionine => S-Adenosylmethioninamine. S-Adenosyl-L-methionine + H+ <=> S-Adenosylmethioninamine + CO2 (R00178, EC 4.1.1.50). Catalysed by S-adenosylmethionine decarboxylase: FPSE_07317.
3. S-Adenosylmethioninamine => 5'-Methylthioadenosine. S-Adenosylmethioninamine + Putrescine <=> 5'-Methylthioadenosine + Spermidine (R01920, EC 2.5.1.16). Catalysed by spermidine synthase: FPSE_03623.
4. 5'-Methylthioadenosine => 5-Methylthio-D-ribose. Reaction R01401. No gene is listed for this step.
5. 5-Methylthio-D-ribose => S-Methyl-5-thio-D-ribose 1-phosphate. Reaction R04143. No gene is listed for this step.
* Alternative to steps 4-5: 5'-Methylthioadenosine => S-Methyl-5-thio-D-ribose 1-phosphate. 5'-Methylthioadenosine + Orthophosphate <=> Adenine + S-Methyl-5-thio-D-ribose 1-phosphate (R01402, EC 2.4.2.28). Catalysed by 5'-methylthioadenosine phosphorylase: FPSE_05674.
6. S-Methyl-5-thio-D-ribose 1-phosphate <=> S-Methyl-5-thio-D-ribulose 1-phosphate (R04420, EC 5.3.1.23). Catalysed by methylthioribose-1-phosphate isomerase: FPSE_04944.
7. S-Methyl-5-thio-D-ribulose 1-phosphate => 2,3-Diketo-5-methylthiopentyl-1-phosphate. S-Methyl-5-thio-D-ribulose 1-phosphate <=> 2,3-Diketo-5-methylthiopentyl-1-phosphate + H2O (R07392, EC 4.2.1.109). Catalysed by methylthioribulose-1-phosphate dehydratase: FPSE_01360.
8. 2,3-Diketo-5-methylthiopentyl-1-phosphate => 2-Hydroxy-3-keto-5-methylthiopentenyl-1-phosphate. Reaction R07393. No gene is listed for this step.
9. 2-Hydroxy-3-keto-5-methylthiopentenyl-1-phosphate => 1,2-Dihydroxy-5-(methylthio)pent-1-en-3-one. Reaction R07394. No gene is listed for this step.
* Alternative to steps 8-9: 2,3-Diketo-5-methylthiopentyl-1-phosphate => 1,2-Dihydroxy-5-(methylthio)pent-1-en-3-one. 2,3-Diketo-5-methylthiopentyl-1-phosphate + H2O <=> 1,2-Dihydroxy-5-(methylthio)pent-1-en-3-one + Orthophosphate (R07395, EC 3.1.3.77). Catalysed by enolase-phosphatase E1: FPSE_08610.
10. 1,2-Dihydroxy-5-(methylthio)pent-1-en-3-one => 4-Methylthio-2-oxobutanoic acid. 1,2-Dihydroxy-5-(methylthio)pent-1-en-3-one + Oxygen <=> 4-Methylthio-2-oxobutanoic acid + Formate (R07364, EC 1.13.11.54). Catalysed by 1,2-dihydroxy-3-keto-5-methylthiopentene dioxygenase: FPSE_11928.
11. 4-Methylthio-2-oxobutanoic acid => L-Methionine. Reaction R07396 or R12507. No gene is listed for this step.

[Reaction sequence 3]
1. L-Methionine => S-Adenosyl-L-methionine. Reaction R00177 (FPSE_00084), as in step 1 of reaction sequence 2.
2. S-Adenosyl-L-methionine => S-Adenosyl-L-homocysteine. S-Adenosyl-L-methionine + DNA cytosine <=> S-Adenosyl-L-homocysteine + 5-Methylcytosine in DNA (R04858, EC 2.1.1.37). Catalysed by DNA (cytosine-5)-methyltransferase 1: FPSE_01342, FPSE_11567.
3. S-Adenosyl-L-homocysteine => L-Homocysteine. S-Adenosyl-L-homocysteine + H2O <=> Adenosine + L-Homocysteine (R00192, EC 3.13.2.1). Catalysed by adenosylhomocysteinase: FPSE_06206.
4. L-Serine + L-Homocysteine => L-Cystathionine. L-Serine + L-Homocysteine <=> L-Cystathionine + H2O (R01290, EC 4.2.1.22). Catalysed by cystathionine beta-synthase: FPSE_01713.

[Further reactions]
* L-Cystathionine <=> L-Cysteine. L-Cystathionine + H2O <=> L-Cysteine + Ammonia + 2-Oxobutanoate (R01001, EC 4.4.1.1). Catalysed by cystathionine gamma-lyase: FPSE_01836.
* O-Acetyl-L-serine + Hydrogen sulfide => L-Cysteine. O-Acetyl-L-serine + Hydrogen sulfide <=> L-Cysteine + Acetate (R00897, EC 2.5.1.47). Catalysed by cysteine synthase: FPSE_01091, FPSE_10757; O-acetylhomoserine/O-acetylserine sulfhydrylase: FPSE_08538.
* 4-Methylthio-2-oxobutanoic acid => L-Methionine. L-Methionine + H2O + Oxygen <=> 4-Methylthio-2-oxobutanoic acid + Ammonia + Hydrogen peroxide (R00648, EC 1.4.3.2). Catalysed by L-amino-acid oxidase: FPSE_00676.
* 1,2-Dihydroxy-5-(methylthio)pent-1-en-3-one => 3-(Methylthio)propanoate. 1,2-Dihydroxy-5-(methylthio)pent-1-en-3-one + Oxygen <=> 3-(Methylthio)propanoate + Formate + CO (R07363, EC 1.13.11.53). Catalysed by 1,2-dihydroxy-3-keto-5-methylthiopentene dioxygenase: FPSE_11928.
* L-Homocysteine => L-Methionine. S-Methyl-L-methionine + L-Homocysteine <=> 2 L-Methionine (R11063, EC 2.1.1.10). Catalysed by homocysteine S-methyltransferase: FPSE_07584.
* L-Homoserine => O-Acetyl-L-homoserine. Acetyl-CoA + L-Homoserine <=> CoA + O-Acetyl-L-homoserine (R01776, EC 2.3.1.31). Catalysed by homoserine O-acetyltransferase/O-succinyltransferase: FPSE_06253.
* O-Acetyl-L-homoserine => L-Homocysteine. O-Acetyl-L-homoserine + Thiosulfate + Thioredoxin + H+ <=> L-Homocysteine + Sulfite + Thioredoxin disulfide + Acetate (R02026). Catalysed by cystathionine gamma-synthase: FPSE_04408, FPSE_07639, FPSE_08203.
* O-Acetyl-L-homoserine => L-Cystathionine. O-Acetyl-L-homoserine + L-Cysteine <=> L-Cystathionine + Acetate (R03217, EC 2.5.1.48). Catalysed by cystathionine gamma-synthase: FPSE_04408, FPSE_07639, FPSE_08203.
* O-Succinyl-L-homoserine => 2-Oxobutanoate. O-Succinyl-L-homoserine + H2O <=> 2-Oxobutanoate + Succinate + Ammonia (R00999, EC 2.5.1.48). Catalysed by cystathionine gamma-synthase: FPSE_04408, FPSE_07639, FPSE_08203.
* 2-Oxobutanoate <=> (S)-2-Aminobutanoate. (S)-2-Aminobutanoate + 2-Oxoglutarate <=> 2-Oxobutanoate + L-Glutamate (R10991, EC 2.6.1.42). Catalysed by branched-chain amino acid aminotransferase: FPSE_06298, FPSE_07804, FPSE_07820, FPSE_10075, FPSE_10736, FPSE_10806.
* (S)-2-Aminobutanoate => gamma-L-Glutamyl-L-2-aminobutyrate. ATP + L-Glutamate + (S)-2-Aminobutanoate <=> ADP + Orthophosphate + gamma-L-Glutamyl-L-2-aminobutyrate (R10993, EC 6.3.2.2). Catalysed by glutamate---cysteine ligase catalytic subunit: FPSE_03889; glutamate---cysteine ligase regulatory subunit: FPSE_04534.
* gamma-L-Glutamyl-L-2-aminobutyrate => Ophthalmate. ATP + gamma-L-Glutamyl-L-2-aminobutyrate + Glycine <=> ADP + Orthophosphate + Ophthalmate (R10994, EC 6.3.2.3). Catalysed by glutathione synthase: FPSE_01111.
* O-Succinyl-L-homoserine => L-Homocysteine. O-Succinyl-L-homoserine + Hydrogen sulfide <=> L-Homocysteine + Succinate (R01288, EC 2.5.1.48). Catalysed by cystathionine gamma-synthase: FPSE_04408, FPSE_07639, FPSE_08203.
* L-Cysteine <=> Pyruvate. L-Cysteine + H2O <=> Hydrogen sulfide + Pyruvate + Ammonia (R00782, EC 4.4.1.1, 4.4.1.13). Catalysed by cystathionine gamma-lyase: FPSE_01836; cysteine-S-conjugate beta-lyase: CBL1.
* L-Cysteine => 3-Sulfino-L-alanine. L-Cysteine + Oxygen <=> 3-Sulfino-L-alanine (R00893, EC 1.13.11.20). Catalysed by cysteine dioxygenase: FPSE_00821, FPSE_08792.
* 3-Sulfino-L-alanine => 3-Sulfinylpyruvate. 3-Sulfino-L-alanine + 2-Oxoglutarate <=> 3-Sulfinylpyruvate + L-Glutamate (R02619, EC 2.6.1.1). Catalysed by aspartate aminotransferase, cytoplasmic: FPSE_01045, FPSE_02889, FPSE_09331; aspartate aminotransferase, mitochondrial: FPSE_01319.
* Mercaptopyruvate => 3-Mercaptolactate. 3-Mercaptolactate + NAD+ <=> Mercaptopyruvate + NADH + H+ (R03104, EC 1.1.1.27). Catalysed by L-lactate dehydrogenase: FPSE_09737.
* Mercaptopyruvate => Pyruvate. Mercaptopyruvate + Thioredoxin <=> Hydrogen sulfide + Pyruvate + Thioredoxin disulfide (R03105, EC 2.8.1.2). Catalysed by thiosulfate/3-mercaptopyruvate sulfurtransferase: FPSE_05011.
* L-Cysteine <=> Mercaptopyruvate. L-Cysteine + 2-Oxoglutarate <=> Mercaptopyruvate + Glutamate (R00896, EC 2.6.1.1). Catalysed by aspartate aminotransferase, cytoplasmic: FPSE_01045, FPSE_02889, FPSE_09331; aspartate aminotransferase, mitochondrial: FPSE_01319.
* L-Cysteate <=> 3-Sulfopyruvate. L-Cysteate + 2-Oxoglutarate <=> 3-Sulfopyruvate + L-Glutamate (R02433, EC 2.6.1.1). Catalysed by aspartate aminotransferase, cytoplasmic: FPSE_01045, FPSE_02889, FPSE_09331; aspartate aminotransferase, mitochondrial: FPSE_01319.
* L-Cystine => Thiocysteine. L-Cystine + H2O <=> Pyruvate + Ammonia + Thiocysteine (R02408, EC 4.4.1.1, 4.4.1.13). Catalysed by cystathionine gamma-lyase: FPSE_01836; cysteine-S-conjugate beta-lyase: CBL1.
* L-Serine => Dehydroalanine. L-Serine <=> Dehydroalanine + H2O (R00590, EC 4.3.1.17). Catalysed by L-serine/L-threonine ammonia-lyase: FPSE_11218.
* O-Phospho-L-serine <=> 3-Phosphonooxypyruvate. O-Phospho-L-serine + 2-Oxoglutarate <=> 3-Phosphonooxypyruvate + L-Glutamate (R04173, EC 2.6.1.52). Catalysed by phosphoserine aminotransferase: FPSE_07271.
* 3-Phosphonooxypyruvate <=> 3-Phospho-D-glycerate. 3-Phospho-D-glycerate + NAD+ <=> 3-Phosphonooxypyruvate + NADH + H+ (R01513, EC 1.1.1.95). Catalysed by D-3-phosphoglycerate dehydrogenase / 2-oxoglutarate reductase: FPSE_09432, FPSE_10487.
* O-Phospho-L-serine => L-Cysteine. O-Phospho-L-serine + Hydrogen sulfide <=> L-Cysteine + Orthophosphate (R07274, EC 2.5.1.47). Catalysed by cysteine synthase: FPSE_01091, FPSE_10757.
* 1-Aminocyclopropane-1-carboxylate => 2-Oxobutanoate. 1-Aminocyclopropane-1-carboxylate + H2O <=> 2-Oxobutanoate + Ammonia (R00997, EC 3.5.99.7). Catalysed by 1-aminocyclopropane-1-carboxylate deaminase: FPSE_00385, FPSE_04922.
* L-Methionine S-oxide => L-Methionine. L-Methionine + Thioredoxin disulfide + H2O <=> L-Methionine S-oxide + Thioredoxin (R02025, EC 1.8.4.14). Catalysed by L-methionine (R)-S-oxide reductase: FPSE_00495.
* (2R)-3-Sulfolactate <=> 3-Sulfopyruvate. (2R)-3-Sulfolactate + NAD+ <=> 3-Sulfopyruvate + NADH + H+ (R07136, EC 1.1.1.37). Catalysed by malate dehydrogenase: FPSE_01945, FPSE_08625.

[Other genes on the map]
* FPSE_11596: hypothetical protein [K00838; EC 2.6.1.57, 2.6.1.39, 2.6.1.27, 2.6.1.5]

The pathway described above: Cysteine and methionine metabolism - Fusarium pseudograminearum
KEGG pathway fpu00270
Class: Metabolism > Amino acid metabolism

[Modules complete in this genome]
* Methionine degradation (M00035)
* Methionine salvage pathway (M00034)
* Cysteine biosynthesis, homocysteine + serine => cysteine (M00338)
* Methionine biosynthesis, aspartate => homoserine => methionine (M00017)
